Organism: Secale cereale

Inferred computationally, by protein orthology, from the curated rice pathway; names of forms and residue numbers follow that pathway's proteins.

Steps (the source gives no order):

(1) Degradation of isopentenyladenine
Inputs: H+ + H2O + FAD + isopentenyladenine
Outputs: FADH2 + 3-methyl-2-butenal + Adenine
Compartment: endoplasmic reticulum lumen
Catalysed by: CKX3 (SECCE1Rv1G0025680), cytokinin dehydrogenase activity (EC 1.5.99.12)
Where:
  isopentenyladenine = N(6)-dimethylallyladenine
  3-methyl-2-butenal = 3-methylbut-2-enal

(2) Degradation of trans-zeatin
Inputs: H+ + H2O + FAD + trans-zeatin
Outputs: FADH2 + Adenine + 3-methyl-4-trans-hydroxy-2-butenal
Compartment: endoplasmic reticulum lumen

(3) Degradation of trans-zeatin riboside
Inputs: H+ + H2O + FAD + trans-zeatin riboside
Outputs: FADH2 + adenosine + 3-methyl-4-trans-hydroxy-2-butenal
Compartment: endoplasmic reticulum lumen
Where:
  trans-zeatin riboside = 9-ribosyl-trans-zeatin

Participating genes (1): SECCE1Rv1G0025680

Pathway: Regulation of lemma joint development and leaf angle by cytokinin
Plant Reactome R-SCR-9828944; GO: gravitropism (GO:0009630)

Parent pathway: Shoot gravitropism: development, growth, and architecture of shoot in response to gravity